# ABC transporters - Macrococcus armenti
KEGG pathway mary02010
Organism: Macrococcus armenti (Prokaryotes > Bacteria > Bacilli > Macrococcus)
Genes are placed on KEGG's reference pathway by orthology. The organism may not use every step.
Class: Environmental Information Processing > Membrane transport

Interactions and regulation (reference wiring, genes placed by orthology):
  Orthophosphate is linked to the complex of pstB + pstA + pstC + LAU42_06420 [pstS] (relation type not given).
  Orthophosphoric monoester is linked to the complex of phnC + phnE + LAU42_11560 [phnD] (relation type not given).
  Teichoic acid is linked to the complex of tagH/LAU42_03885 [tagH]/LAU42_09410 [tagH] + LAU42_03430 [tagG]/LAU42_03855 [tagG]/LAU42_09405 [tagG] (relation type not given).
  4-Amino-5-hydroxymethyl-2-methylpyrimidine/N-Formyl-4-amino-5-aminomethyl-2-methylpyrimidine is linked to LAU42_05145 [thiZ] (relation type not given).
  Hemine is linked to the complex of LAU42_00470 [hrtA] + LAU42_00475 [hrtB] (relation type not given).
  Spermidine/Putrescine is linked to the complex of LAU42_04170 [potA] + LAU42_04175 [potB] + LAU42_04180 [potC] + LAU42_04185 [potD] (relation type not given).
  Molybdate is linked to the complex of modB + modA (relation type not given).
  L-Cystine is linked to the complex of LAU42_07915 [tcyC] + LAU42_07920 [tcyB] + LAU42_07925 [tcyA] (relation type not given).
  L-Arginine/L-Lysine/L-Histidine is linked to the complex of LAU42_08755 [artQ] + LAU42_08750 [artR] (relation type not given).
  Maltose/Maltodextrin is linked to LAU42_01735 [msmX] (relation type not given).
  Betaine/Choline/L-Proline is linked to the complex of LAU42_02800 [opuA]/LAU42_08115 [opuA] + LAU42_08120 [opuBD]/LAU42_08130 [opuBD] + LAU42_02805 [opuC]/LAU42_08125 [opuC] (relation type not given).
  Galactose oligosaccharide/Cyclomaltodextrin/Maltodextrin is linked to LAU42_01735 [msmX] (relation type not given).
  Bacitracin is linked to the complex of LAU42_01695 [braD] + LAU42_01700 [braE] (relation type not given).
  Melibiose/Raffinose/Isomaltotriose is linked to LAU42_01735 [msmX] (relation type not given).
  Mannitol/D-Sorbitol is linked to LAU42_01735 [msmX] (relation type not given).
  D-Methionine is linked to the complex of LAU42_02510 [metN]/LAU42_03155 [metN] + LAU42_02515 [metI]/LAU42_03160 [metI] + LAU42_02520 [metQ]/LAU42_03165 [metQ] (relation type not given).
  Sucrose/Maltose/alpha,alpha-Trehalose is linked to LAU42_01735 [msmX] (relation type not given).
  Cellobiose is linked to LAU42_01735 [msmX] (relation type not given).
  alpha-1,5-L-Arabinobiose/alpha-1,5-L-Arabinotriose/alpha-1,5-L-Arabinotetraose is linked to LAU42_01735 [msmX] (relation type not given).
  Chitobiose is linked to LAU42_01735 [msmX] (relation type not given).
  Manganese is linked to the complex of LAU42_00520 [mntA] + LAU42_00515 [mntB] + LAU42_00510 [mntC] (relation type not given).
  D-Glucose/D-Mannose is linked to LAU42_01735 [msmX] (relation type not given).
  Zinc cation is linked to the complex of LAU42_06460 [znuC] + LAU42_06455 [znuB] + LAU42_05325 [znuA]/LAU42_05345 [znuA] (relation type not given).
  AI-2/D-Ribose/D-Xylose is linked to the complex of LAU42_02315 [rbsA] + rbsC + LAU42_02325 [rbsB] (relation type not given).
  Biotin is linked to LAU42_00735 [bioY] (relation type not given).
  Biotin is linked to the complex of LAU42_01215 [ecfT] + LAU42_01205 [ecfA1] + LAU42_00735 [bioY] + LAU42_01210 [ecfA2] (relation type not given).
  sn-Glycerol 3-phosphate is linked to LAU42_02290 [ugpC] (relation type not given).

Genes:
  LAU42_05145: ATP-binding cassette domain-containing protein [K15600]
  modA (LAU42_00545): molybdate ABC transporter substrate-binding protein [K02020]
  modB (LAU42_00720): molybdate ABC transporter permease subunit [K02018]
  LAU42_04185: ABC transporter substrate-binding protein [K11069]
  LAU42_04180: ABC transporter permease [K11070]
  LAU42_04175: ABC transporter permease [K11071]
  LAU42_04170: ABC transporter ATP-binding protein [K11072; EC 7.6.2.11]
  LAU42_02805: ABC transporter permease/substrate-binding protein [K05845]
  LAU42_08125: osmoprotectant ABC transporter substrate-binding protein [K05845]
  LAU42_08120: ABC transporter permease [K05846]
  LAU42_08130: ABC transporter permease [K05846]
  LAU42_02800: ABC transporter ATP-binding protein [K05847; EC 7.6.2.9]
  LAU42_08115: betaine/proline/choline family ABC transporter ATP-binding protein [K05847; EC 7.6.2.9]
  LAU42_01735: ABC transporter ATP-binding protein [K10112; EC 7.5.2.-]
  LAU42_02325: D-ribose ABC transporter substrate-binding protein [K10439]
  rbsC (LAU42_02320): ribose ABC transporter permease [K10440]
  LAU42_02315: sugar ABC transporter ATP-binding protein [K10441; EC 7.5.2.7]
  rbsD (LAU42_02310): D-ribose pyranase [K06726; EC 5.4.99.62]
  LAU42_02290: ABC transporter ATP-binding protein [K05816; EC 7.6.2.10]
  LAU42_06420: PstS family phosphate ABC transporter substrate-binding protein [K02040]
  pstC (LAU42_06415): phosphate ABC transporter permease subunit PstC [K02037]
  pstA (LAU42_06410): phosphate ABC transporter permease PstA [K02038]
  pstB (LAU42_06405): phosphate ABC transporter ATP-binding protein PstB [K02036; EC 7.3.2.1]
  LAU42_11560: phosphate/phosphite/phosphonate ABC transporter substrate-binding protein [K02044]
  phnE (LAU42_11570): phosphonate ABC transporter, permease protein PhnE [K02042]
  phnE (LAU42_11575): phosphonate ABC transporter, permease protein PhnE [K02042]
  phnC (LAU42_11565): phosphonate ABC transporter ATP-binding protein [K02041; EC 7.3.2.2]
  LAU42_07925: amino acid ABC transporter substrate-binding protein [K02424]
  LAU42_07920: amino acid ABC transporter permease [K10009]
  LAU42_07915: amino acid ABC transporter ATP-binding protein [K10010; EC 7.4.2.1]
  LAU42_08755: ABC transporter permease subunit [K17077]
  LAU42_08750: amino acid ABC transporter ATP-binding protein [K23060; EC 7.4.2.1]
  LAU42_02520: MetQ/NlpA family ABC transporter substrate-binding protein [K02073]
  LAU42_03165: MetQ/NlpA family ABC transporter substrate-binding protein [K02073]
  LAU42_02515: ABC transporter permease [K02072]
  LAU42_03160: ABC transporter permease [K02072]
  LAU42_02510: ATP-binding cassette domain-containing protein [K02071]
  LAU42_03155: methionine ABC transporter ATP-binding protein [K02071]
  LAU42_00510: metal ABC transporter substrate-binding protein [K19975]
  LAU42_00515: metal ABC transporter permease [K19976]
  LAU42_00520: metal ABC transporter ATP-binding protein [K19973; EC 7.2.2.5]
  LAU42_05325: zinc ABC transporter substrate-binding protein [K09815]
  LAU42_05345: metal-binding protein ZinT [K09815]
  LAU42_06455: metal ABC transporter permease [K09816]
  LAU42_06460: metal ABC transporter ATP-binding protein [K09817; EC 7.2.2.20]
  LAU42_00735: biotin transporter BioY [K03523]
  LAU42_01215: energy-coupling factor transporter transmembrane protein EcfT [K16785]
  LAU42_01205: energy-coupling factor transporter ATPase [K16786; EC 7.-.-.-]
  LAU42_01210: energy-coupling factor transporter ATPase [K16787; EC 7.-.-.-]
  LAU42_03430: ABC transporter permease [K09692]
  LAU42_03855: ABC transporter permease [K09692]
  LAU42_09405: hypothetical protein [K09692]
  tagH (LAU42_03420): teichoic acids export ABC transporter ATP-binding subunit TagH [K09693; EC 7.5.2.4]
  LAU42_03885: ABC transporter ATP-binding protein [K09693; EC 7.5.2.4]
  LAU42_09410: ATP-binding cassette domain-containing protein [K09693; EC 7.5.2.4]
  LAU42_00475: ABC transporter permease [K09813]
  LAU42_00470: ABC transporter ATP-binding protein [K09814; EC 7.6.2.-]
  LAU42_01700: ABC transporter permease [K19084]
  LAU42_01695: ABC transporter ATP-binding protein [K19083]
  LAU42_02500: ABC transporter permease [K16919]
  LAU42_02495: ABC transporter ATP-binding protein [K16921]
  LAU42_06955: ATP-binding cassette domain-containing protein [K18889]
  LAU42_06950: ABC transporter ATP-binding protein/permease [K18890]
  LAU42_05155: ABC transporter ATP-binding protein/permease [K18887]
  LAU42_05160: ABC transporter ATP-binding protein/permease [K18888]
  LAU42_02665: ATP-binding cassette domain-containing protein [K16012]
  LAU42_02660: ATP-binding cassette domain-containing protein [K16013]
  LAU42_05580: ATP-binding cassette domain-containing protein [K18231]
